Protein modification > glycosylation > N-linked glycosylation > complex N-glycan maturation > class-II glucosidase II heterodimer > subunit alpha
Glycine max, MapMan bin assignment (MapMan store resource 533)

Identifier: 18.1.1.6.2.1
Parent bin: Protein modification > glycosylation > N-linked glycosylation > complex N-glycan maturation > class-II glucosidase II heterodimer

Genes assigned to this bin (2):
- glyma.06g156900
- LOC100817168 (probable glucan 1,3-alpha-glucosidase)
